# DNA damage response > nucleotide excision repair (NER) > multi-functional TFIIh complex > CAK kinase module > cyclin subunit

Organism: Phyllostachys edulis
Source: MapMan bin assignment (PLAZA 5.0)

Genes assigned to this bin (1):
- PH02Gene27261

Identifier: 14.6.3.1.2
Parent bin: DNA damage response > nucleotide excision repair (NER) > multi-functional TFIIh complex > CAK kinase module
